Organism: Octadecabacter temperatus. Proteins placed by automatic annotation (unreviewed entries).

Sub-pathway: (R)-pantoate from 3-methyl-2-oxobutanoate
Step 1 of 2: 3-methyl-2-oxobutanoate hydroxymethyltransferase (EC 2.1.2.11). Genes: panB (OSB_07750, A0A0K0Y383)
  (6R)-5,10-methylene-5,6,7,8-tetrahydrofolate + 3-methyl-2-oxobutanoate + H2O = 2-dehydropantoate + (6S)-5,6,7,8-tetrahydrofolate [RHEA:11824]

Sub-pathway: (R)-pantothenate from (R)-pantoate and beta-alanine
Step 1 of 1: pantoate--beta-alanine ligase (AMP-forming) (EC 6.3.2.1). Genes: panC (OSB_07760, A0A0K0Y395)
  (R)-pantoate + beta-alanine + ATP = (R)-pantothenate + AMP + diphosphate + H(+) [RHEA:10912]

Pathway: (R)-pantothenate biosynthesis (cofactor biosynthesis) in Octadecabacter temperatus.
